EMBL GEMs Paenibacillus algorifonticola XJ259: Membrane Lipid Metabolism
Organism: Paenibacillus algorifonticola XJ259
45 reactions and 22 genes.
The model file names no subsystems; reactions are grouped by the subsystem or pathway that their identifiers have in BiGG, VMH, KEGG or MetaCyc, so a group may be only a fragment of its pathway.

reaction | equation | compartment | EC | gene rule | PMID
ACACT1r: Acetyl-CoA C-acetyltransferase | 2 Acetyl-CoA <-> Acetoacetyl-CoA + Coenzyme A | cytosol | 2.3.1.9 | - | -
HACD1: 3-hydroxyacyl-CoA dehydrogenase (acetoacetyl-CoA) | Acetoacetyl-CoA + H+ + Nicotinamide adenine dinucleotide - reduced <-> (S)-3-Hydroxybutanoyl-CoA + Nicotinamide adenine dinucleotide | cytosol | 1.1.1.35 | WP_046230892.1 or WP_046232088.1 | -
ECOAH1: 3-hydroxyacyl-CoA dehydratase (3-hydroxybutanoyl-CoA) | (S)-3-Hydroxybutanoyl-CoA <-> Crotonoyl-CoA + H2O | cytosol | 4.2.1.55 | WP_046234049.1 | -
ACOAD1f: Acyl-CoA dehydrogenase (butanoyl-CoA) | Butanoyl-CoA + Flavin adenine dinucleotide oxidized <-> Crotonoyl-CoA + Flavin adenine dinucleotide reduced | cytosol | 1.3.99.3 | WP_046230894.1 | -
HACD1i: 3-hydroxyacyl-CoA dehydrogenase (acetoacetyl-CoA) | (S)-3-Hydroxybutanoyl-CoA + Nicotinamide adenine dinucleotide -> Acetoacetyl-CoA + H+ + Nicotinamide adenine dinucleotide - reduced | cytosol | 1.1.1.35 | WP_046228962.1 | -
ACACT6r: Acetyl-CoA C-acyltransferase (dodecanoyl-CoA) (r) | Acetyl-CoA + Dodecanoyl-CoA (n-C12:0CoA) <-> 3-Oxotetradecanoyl-CoA + Coenzyme A | cytosol | 2.3.1.9 | - | -
HACD6: 3-hydroxyacyl-CoA dehydrogenase (3-oxotetradecanoyl-CoA) | 3-Oxotetradecanoyl-CoA + H+ + Nicotinamide adenine dinucleotide - reduced <-> (S)-3-Hydroxytetradecanoyl-CoA + Nicotinamide adenine dinucleotide | cytosol | 1.1.1.35 | WP_046230892.1 or WP_046232088.1 | -
ECOAH6: 3-hydroxyacyl-CoA dehydratase (3-hydroxytetradecanoyl-CoA) | (S)-3-Hydroxytetradecanoyl-CoA <-> H2O + Trans-Tetradec-2-enoyl-CoA | cytosol | 4.2.1.74 | WP_046234049.1 | -
ACOAD6f: Acyl-CoA dehydrogenase (tetradecanoyl-CoA) | Flavin adenine dinucleotide oxidized + Tetradecanoyl-CoA (n-C14:0CoA) <-> Flavin adenine dinucleotide reduced + Trans-Tetradec-2-enoyl-CoA | cytosol | 1.3.99.3 | WP_046230894.1 | -
CTECOAI6: 3-cis-2-trans-enoyl-CoA isomerase | Tetradecenoyl-CoA (n-C14:1CoA) <-> Trans-Tetradec-2-enoyl-CoA | cytosol | 5.3.3.8 | WP_046228962.1 or WP_046234049.1 | -
HACD6i: 3-hydroxyacyl-CoA dehydrogenase (3-oxotetradecanoyl-CoA) | (S)-3-Hydroxytetradecanoyl-CoA + Nicotinamide adenine dinucleotide -> 3-Oxotetradecanoyl-CoA + H+ + Nicotinamide adenine dinucleotide - reduced | cytosol | 1.1.1.35 | WP_046228962.1 | -
ACCOAC: Acetyl-CoA carboxylase | Acetyl-CoA + ATP + Bicarbonate -> ADP + H+ + Malonyl-CoA + Phosphate | cytosol | 6.4.1.2 | WP_046229437.1 and WP_046229438.1 and WP_046231943.1 and WP_046231944.1 and WP_046232078.1 | -
MCOATA: Malonyl-CoA-ACP transacylase | Acyl carrier protein + Malonyl-CoA <-> Coenzyme A + Malonyl-[acyl-carrier protein] | cytosol | 2.3.1.86 | WP_082110768.1 or (WP_046230681.1 and WP_082110768.1) | -
C141SN: Fatty acid biosynthesis (n-C14:1) | Acetoacetyl-ACP + 16 H+ + 5 Malonyl-[acyl-carrier protein] + 11 Nicotinamide adenine dinucleotide phosphate - reduced -> 5 Acyl carrier protein + 5 CO2 + 6 H2O + 11 Nicotinamide adenine dinucleotide phosphate + Cis-tetradec-7-enoyl-[acyl-carrier protein] (n-C14:1) | cytosol | - | - | -
ACOATA: Acetyl-CoA ACP transacylase | Acyl carrier protein + Acetyl-CoA <-> Acetyl-ACP + Coenzyme A | cytosol | 2.3.1.86 | WP_046230682.1 or WP_046230841.1 or WP_046234324.1 or WP_082110959.1 or (WP_046230681.1 and WP_046234324.1) | -
KAS14: Beta-ketoacyl-ACP synthase | Acetyl-ACP + H+ + Malonyl-[acyl-carrier protein] -> Acyl carrier protein + Acetoacetyl-ACP + CO2 | cytosol | 2.3.1.86 | WP_046228779.1 or WP_046230682.1 or WP_046230841.1 or WP_046234324.1 or WP_082110959.1 or (WP_046230682.1 and WP_046230841.1) | -
KAS15: Beta-ketoacyl-ACP synthase (2) | Acetyl-CoA + H+ + Malonyl-[acyl-carrier protein] -> Acetoacetyl-ACP + CO2 + Coenzyme A | cytosol | 2.3.1.180 | WP_046230682.1 or WP_046230841.1 or WP_046234324.1 or WP_082110959.1 or (WP_046230682.1 and WP_046230841.1) | -
KAS16: 3-hydroxy-myristoyl-ACP synthesis | Dodecanoyl-ACP (n-C12:0ACP) + 2 H+ + Malonyl-[acyl-carrier protein] + Nicotinamide adenine dinucleotide phosphate - reduced -> (R)-3-Hydroxytetradecanoyl-[acyl-carrier protein] + Acyl carrier protein + CO2 + Nicotinamide adenine dinucleotide phosphate | cytosol | - | (WP_046228779.1 and WP_046229011.1) or (WP_046230680.1 and WP_046230682.1 and WP_046230841.1) or (WP_046230682.1 and WP_046230841.1 and WP_046232249.1) or (WP_046230682.1 and WP_046230841.1 and WP_046232250.1) | -
MACPD: Malonyl-ACP decarboxylase | H+ + Malonyl-[acyl-carrier protein] -> Acetyl-ACP + CO2 | cytosol | 4.1.1.87 | WP_046230682.1 or WP_046230841.1 or WP_046234324.1 or WP_082110959.1 | -
ACOAD2f: Acyl-CoA dehydrogenase (hexanoyl-CoA) | Flavin adenine dinucleotide oxidized + Hexanoyl-CoA (n-C6:0CoA) <-> Flavin adenine dinucleotide reduced + Trans-Hex-2-enoyl-CoA | cytosol | 1.3.99.3 | WP_046230894.1 | -
ECOAH2: 3-hydroxyacyl-CoA dehydratase (3-hydroxyhexanoyl-CoA) | (S)-3-Hydroxyhexanoyl-CoA <-> H2O + Trans-Hex-2-enoyl-CoA | cytosol | 4.2.1.74 | WP_046234049.1 | -
ACOAD3f: Acyl-CoA dehydrogenase (octanoyl-CoA) | Flavin adenine dinucleotide oxidized + Octanoyl-CoA (n-C8:0CoA) <-> Flavin adenine dinucleotide reduced + Trans-Oct-2-enoyl-CoA | cytosol | 1.3.99.3 | WP_046230894.1 | -
ECOAH3: 3-hydroxyacyl-CoA dehydratase (3-hydroxyoctanoyl-CoA) | (S)-3-Hydroxyoctanoyl-CoA <-> H2O + Trans-Oct-2-enoyl-CoA | cytosol | 4.2.1.74 | WP_046234049.1 | -
ACOAD4f: Acyl-CoA dehydrogenase (decanoyl-CoA) | Decanoyl-CoA (n-C10:0CoA) + Flavin adenine dinucleotide oxidized <-> Trans-Dec-2-enoyl-CoA + Flavin adenine dinucleotide reduced | cytosol | 1.3.99.3 | WP_046230894.1 | -
ECOAH4: 3-hydroxyacyl-CoA dehydratase (3-hydroxydecanoyl-CoA) | (S)-3-Hydroxydecanoyl-CoA <-> Trans-Dec-2-enoyl-CoA + H2O | cytosol | 4.2.1.74 | WP_046234049.1 | -
ACOAD5f: Acyl-CoA dehydrogenase (dodecanoyl-CoA) | Dodecanoyl-CoA (n-C12:0CoA) + Flavin adenine dinucleotide oxidized -> Trans-Dodec-2-enoyl-CoA + Flavin adenine dinucleotide reduced | cytosol | 1.3.99.3 | WP_046230894.1 | -
ECOAH5: 3-hydroxyacyl-CoA dehydratase (3-hydroxydodecanoyl-CoA) | (S)-3-Hydroxydodecanoyl-CoA <-> Trans-Dodec-2-enoyl-CoA + H2O | cytosol | 4.2.1.74 | WP_046234049.1 | -
ACOAD7f: Acyl-CoA dehydrogenase (hexadecanoyl-CoA) | Flavin adenine dinucleotide oxidized + Palmitoyl-CoA (n-C16:0CoA) <-> Flavin adenine dinucleotide reduced + Trans-Hexadec-2-enoyl-CoA | cytosol | 1.3.99.3 | WP_046230894.1 | -
CTECOAI7: 3-cis-2-trans-enoyl-CoA isomerase | Hexadecenoyl-CoA (n-C16:1CoA) <-> Trans-Hexadec-2-enoyl-CoA | cytosol | 5.3.3.8 | WP_046228962.1 or WP_046234049.1 | -
ECOAH7: 3-hydroxyacyl-CoA dehydratase (3-hydroxyhexadecanoyl-CoA) | (S)-3-Hydroxyhexadecanoyl-CoA <-> H2O + Trans-Hexadec-2-enoyl-CoA | cytosol | 4.2.1.74 | WP_046234049.1 | -
ACOAD8f: Acyl-CoA dehydrogenase (octadecanoyl-CoA) | Flavin adenine dinucleotide oxidized + Stearoyl-CoA (n-C18:0CoA) <-> Flavin adenine dinucleotide reduced + Trans-Octadec-2-enoyl-CoA | cytosol | - | WP_046230894.1 | -
CTECOAI8: 3-cis-2-trans-enoyl-CoA isomerase | Octadecenoyl-CoA (n-C18:1CoA) <-> Trans-Octadec-2-enoyl-CoA | cytosol | 5.3.3.8 | WP_046228962.1 or WP_046234049.1 | -
ECOAH8: 3-hydroxyacyl-CoA dehydratase (3-hydroxyoctadecanoyl-CoA) | (S)-3-Hydroxyoctadecanoyl-CoA <-> H2O + Trans-Octadec-2-enoyl-CoA | cytosol | 4.2.1.134 | WP_046230882.1 or WP_046234049.1 | -
HACD2: 3-hydroxyacyl-CoA dehydrogenase (3-oxohexanoyl-CoA) | 3-Oxohexanoyl-CoA + H+ + Nicotinamide adenine dinucleotide - reduced <-> (S)-3-Hydroxyhexanoyl-CoA + Nicotinamide adenine dinucleotide | cytosol | 1.1.1.35 | WP_046230892.1 or WP_046232088.1 | -
HACD2i: 3-hydroxyacyl-CoA dehydrogenase (3-oxohexanoyl-CoA) | (S)-3-Hydroxyhexanoyl-CoA + Nicotinamide adenine dinucleotide -> 3-Oxohexanoyl-CoA + H+ + Nicotinamide adenine dinucleotide - reduced | cytosol | 1.1.1.35 | WP_046228962.1 | -
HACD3: 3-hydroxyacyl-CoA dehydrogenase (3-oxooctanoyl-CoA) | 3-Oxooctanoyl-CoA + H+ + Nicotinamide adenine dinucleotide - reduced <-> (S)-3-Hydroxyoctanoyl-CoA + Nicotinamide adenine dinucleotide | cytosol | 1.1.1.35 | WP_046230892.1 or WP_046232088.1 | -
HACD3i: 3-hydroxyacyl-CoA dehydrogenase (3-oxooctanoyl-CoA) | (S)-3-Hydroxyoctanoyl-CoA + Nicotinamide adenine dinucleotide -> 3-Oxooctanoyl-CoA + H+ + Nicotinamide adenine dinucleotide - reduced | cytosol | 1.1.1.35 | WP_046228962.1 | -
HACD4: 3-hydroxyacyl-CoA dehydrogenase (3-oxodecanoyl-CoA) | 3-Oxodecanoyl-CoA + H+ + Nicotinamide adenine dinucleotide - reduced <-> (S)-3-Hydroxydecanoyl-CoA + Nicotinamide adenine dinucleotide | cytosol | 1.1.1.35 | WP_046230892.1 or WP_046232088.1 | -
HACD4i: 3-hydroxyacyl-CoA dehydrogenase (3-oxodecanoyl-CoA) | (S)-3-Hydroxydecanoyl-CoA + Nicotinamide adenine dinucleotide -> 3-Oxodecanoyl-CoA + H+ + Nicotinamide adenine dinucleotide - reduced | cytosol | 1.1.1.35 | WP_046228962.1 | -
HACD5: 3-hydroxyacyl-CoA dehydrogenase (3-oxododecanoyl-CoA) | 3-Oxododecanoyl-CoA + H+ + Nicotinamide adenine dinucleotide - reduced <-> (S)-3-Hydroxydodecanoyl-CoA + Nicotinamide adenine dinucleotide | cytosol | 1.1.1.35 | WP_046230892.1 or WP_046232088.1 | -
HACD5i: 3-hydroxyacyl-CoA dehydrogenase (3-oxododecanoyl-CoA) | (S)-3-Hydroxydodecanoyl-CoA + Nicotinamide adenine dinucleotide -> 3-Oxododecanoyl-CoA + H+ + Nicotinamide adenine dinucleotide - reduced | cytosol | 1.1.1.35 | WP_046228962.1 | -
HACD7: 3-hydroxyacyl-CoA dehydrogenase (3-oxohexadecanoyl-CoA) | 3-Oxohexadecanoyl-CoA + H+ + Nicotinamide adenine dinucleotide - reduced <-> (S)-3-Hydroxyhexadecanoyl-CoA + Nicotinamide adenine dinucleotide | cytosol | 1.1.1.35 | WP_046230892.1 or WP_046232088.1 | -
HACD7i: 3-hydroxyacyl-CoA dehydrogenase (3-oxohexadecanoyl-CoA) | (S)-3-Hydroxyhexadecanoyl-CoA + Nicotinamide adenine dinucleotide -> 3-Oxohexadecanoyl-CoA + H+ + Nicotinamide adenine dinucleotide - reduced | cytosol | 1.1.1.35 | WP_046228962.1 | -
HACD8: 3-hydroxyacyl-CoA dehydrogenase (3-oxooctadecanoyl-CoA), peroxisomal | 3-Oxooctadecanoyl-CoA + H+ + Nicotinamide adenine dinucleotide - reduced <-> (S)-3-Hydroxyoctadecanoyl-CoA + Nicotinamide adenine dinucleotide | cytosol | 1.1.1.35 | WP_046230892.1 or WP_046232088.1 | -
HACD8i: 3-hydroxyacyl-CoA dehydrogenase (3-oxooctadecanoyl-CoA) | (S)-3-Hydroxyoctadecanoyl-CoA + Nicotinamide adenine dinucleotide -> 3-Oxooctadecanoyl-CoA + H+ + Nicotinamide adenine dinucleotide - reduced | cytosol | 1.1.1.35 | WP_046228962.1 | -